Butanoate metabolism - Vitreoscilla stercoraria
KEGG pathway vst00650
Organism: Vitreoscilla stercoraria (Prokaryotes > Bacteria > Betaproteobacteria > Vitreoscilla)
The steps and any description are KEGG's general ones. This genome's genes are matched to them by orthology.
Class: Metabolism > Carbohydrate metabolism

## GABA (gamma-Aminobutyrate) shunt (module M00027, partly present)
(1) L-Glutamate => 4-Aminobutanoate. Reaction R00261. No gene is listed for this step.
(2) 4-Aminobutanoate <=> Succinate semialdehyde. 4-Aminobutanoate + 2-Oxoglutarate <=> Succinate semialdehyde + L-Glutamate (R01648, EC 2.6.1.19). Catalysed by 4-aminobutyrate aminotransferase: gabT (LVJ81_10845).
(3) Succinate semialdehyde => Succinate. Succinate semialdehyde + NAD+ + H2O <=> Succinate + NADH + H+ (R00713, EC 1.2.1.16, 1.2.1.24). Catalysed by succinate-semialdehyde dehydrogenase / glutarate-semialdehyde dehydrogenase: LVJ81_10840; succinate-semialdehyde dehydrogenase: LVJ81_08805. Alternatively: Succinate semialdehyde + NADP+ + H2O <=> Succinate + NADPH + H+ (R00714, EC 1.2.1.16, 1.2.1.79). Catalysed by succinate-semialdehyde dehydrogenase / glutarate-semialdehyde dehydrogenase: LVJ81_10840; succinate-semialdehyde dehydrogenase: LVJ81_08805.

## Further reactions
- Acetyl-CoA <=> Acetoacetyl-CoA. 2 Acetyl-CoA <=> CoA + Acetoacetyl-CoA (R00238, EC 2.3.1.9). Catalysed by acetyl-CoA C-acetyltransferase: LVJ81_07255.
- Acetoacetate <=> (R)-3-Hydroxybutanoate. (R)-3-Hydroxybutanoate + NAD+ <=> Acetoacetate + NADH + H+ (R01361, EC 1.1.1.30). Catalysed by 3-hydroxybutyrate dehydrogenase: LVJ81_09515.
- Propan-2-ol <=> Acetone. Propan-2-ol + NAD+ <=> Acetone + NADH + H+ (R10703, EC 1.1.1.-). Catalysed by alcohol dehydrogenase: LVJ81_03635.
- Succinate <=> Fumarate. Quinone + Succinate <=> Hydroquinone + Fumarate (R02164, EC 1.3.5.1). Catalysed by succinate dehydrogenase flavoprotein subunit: sdhA (LVJ81_01300); succinate dehydrogenase iron-sulfur subunit: LVJ81_01305; succinate dehydrogenase cytochrome b subunit: sdhC (LVJ81_01290); succinate dehydrogenase membrane anchor subunit: sdhD (LVJ81_01295).
- Pyruvate => (S)-2-Acetolactate. (S)-2-Acetolactate + CO2 <=> 2 Pyruvate (R00226, EC 2.2.1.6). Catalysed by acetolactate synthase I/II/III large subunit: ilvB (LVJ81_07800); acetolactate synthase I/III small subunit: ilvN (LVJ81_07795).
- (R)-Acetoin <=> (R,R)-Butane-2,3-diol. (R,R)-Butane-2,3-diol + NAD+ <=> (R)-Acetoin + NADH + H+ (R02946, EC 1.1.1.4). Catalysed by (R,R)-butanediol dehydrogenase / meso-butanediol dehydrogenase / diacetyl reductase: LVJ81_10880.
- Diacetyl => (R)-Acetoin. (R)-Acetoin + NAD+ <=> Diacetyl + NADH + H+ (R02855, EC 1.1.1.303). Catalysed by (R,R)-butanediol dehydrogenase / meso-butanediol dehydrogenase / diacetyl reductase: LVJ81_10880.
- (S)-3-Hydroxybutanoyl-CoA <=> Acetoacetyl-CoA. (S)-3-Hydroxybutanoyl-CoA + NAD+ <=> Acetoacetyl-CoA + NADH + H+ (R01975, EC 1.1.1.35). Catalysed by 3-hydroxyacyl-CoA dehydrogenase: LVJ81_10855.
- (R)-3-Hydroxybutanoyl-CoA <=> Acetoacetyl-CoA. (R)-3-Hydroxybutanoyl-CoA + NADP+ <=> Acetoacetyl-CoA + NADPH + H+ (R01977, EC 1.1.1.36). Catalysed by acetoacetyl-CoA reductase: phbB (LVJ81_08000).
- (R)-3-Hydroxybutanoyl-CoA <=> Poly-beta-hydroxybutyrate. n (R)-3-Hydroxybutanoyl-CoA <=> Poly-beta-hydroxybutyrate + n CoA (R04254, EC 2.3.1.304). Catalysed by poly[(R)-3-hydroxyalkanoate] polymerase subunit PhaC: LVJ81_07250.
- Succinyl-CoA <=> Succinate. Succinyl-CoA + Acetate <=> Acetyl-CoA + Succinate (R10343, EC 2.8.3.18). Catalysed by succinyl-CoA:acetate CoA-transferase: LVJ81_08095.
- meso-2,3-Butanediol <=> (S)-Acetoin. meso-2,3-Butanediol + NAD+ <=> (S)-Acetoin + NADH + H+ (R10504, EC 1.1.1.-). Catalysed by (R,R)-butanediol dehydrogenase / meso-butanediol dehydrogenase / diacetyl reductase: LVJ81_10880.

## Other genes on the map
- LVJ81_09505: CoA transferase subunit
- LVJ81_09510: 3-oxoacid CoA-transferase subunit
